7,8-dihydroneopterin triphosphate biosynthesis in Elizabethkingia meningoseptica

Class: Cofactor biosynthesis. Proteins placed by automatic annotation (unreviewed entries).

Sub-pathway: 7,8-dihydroneopterin triphosphate from GTP
Step 1 of 1: GTP cyclohydrolase I (EC 3.5.4.16). Genes: folE (BMF97_00650, A0A1V3U457)
  GTP + H2O = 7,8-dihydroneopterin 3'-triphosphate + formate + H(+) [RHEA:17473]
